# External stimuli response > salinity > SOS (Salt Overly Sensitive) signalling pathway > sodium:proton antiporter (SOS1)

Organism: Trochodendron aralioides
Source: MapMan bin assignment (PLAZA 5.0)

Genes assigned to this bin (2):
- TAR629G0420
- TAR629G1764

Identifier: 26.6.1.2
Parent bin: External stimuli response > salinity > SOS (Salt Overly Sensitive) signalling pathway
